Alanine, aspartate and glutamate metabolism in unclassified Muribaculaceae (metagenomic species pangenome msp_0836)
Subsystem of Gut microbiome atlas model msp_0836, a genome-scale metabolic model of unclassified Muribaculaceae (metagenomic species pangenome msp_0836). It holds 16 reactions.
The model file names no subsystems; reactions are grouped by the subsystem or pathway that their identifiers have in BiGG, VMH, KEGG or MetaCyc, so a group may be only a fragment of its pathway.

- NADPH + NH3 + 2-Oxoglutarate + H+ -> H2O + NADP + L-Glutamate in the cytosol. L-Glutamate:NADP+ oxidoreductase (deaminating) (EC 1.4.1.3, 1.4.1.4), no gene assigned.
- ATP + NH3 + L-Glutamate -> ADP + Phosphate + L-Glutamine + H+ in the cytosol. L-Glutamate:ammonia ligase (ADP-forming) (EC 6.3.1.2), no gene assigned.
- NADPH + 2-Oxoglutarate + L-Glutamine + H+ -> NADP + 2 L-Glutamate in the cytosol. L-Glutamate:NADP+ oxidoreductase (transaminating) (EC 1.4.1.13), no gene assigned.
- L-Glutamate + H+ -> CO2 + GABA in the cytosol. L-Glutamate 1-carboxy-lyase (EC 4.1.1.15, 4.1.1.19), no gene assigned.
- 2-Oxoglutarate + GABA <-> L-Glutamate + 4-Oxobutanoate in the cytosol. 4-Aminobutanoate:2-oxoglutarate aminotransferase (EC 2.6.1.19), no gene assigned.
- 2-Oxoglutarate + L-Aspartate <-> L-Glutamate + Oxaloacetate in the cytosol. L-Aspartate:2-oxoglutarate aminotransferase (EC 2.6.1.1), no gene assigned.
- H2O + L-Glutamine -> NH3 + L-Glutamate in the cytosol. L-Glutamine amidohydrolase (EC 3.5.1.2, 3.5.1.38, 6.3.5.5), no gene assigned.
- H2O + ATP + L-Aspartate + L-Glutamine -> PPi + AMP + L-Glutamate + L-Asparagine in the cytosol. L-aspartate:L-glutamine amido-ligase (AMP-forming) (EC 6.3.5.4), no gene assigned.
- H2O + L-Asparagine -> NH3 + L-Aspartate in the cytosol. L-Asparagine amidohydrolase (EC 3.5.1.1, 3.5.1.38), no gene assigned.
- H2O + O2 + L-Aspartate -> NH3 + H2O2 + Oxaloacetate in the cytosol. L-Aspartic acid:oxygen oxidoreductase (deaminating) (EC 1.4.3.2, 1.4.3.16), no gene assigned.
- L-Aspartate + H+ -> CO2 + L-Alanine in the cytosol. L-Aspartate 4-carboxy-lyase (EC 4.1.1.12), no gene assigned.
- ATP + NH3 + L-Aspartate -> PPi + AMP + L-Asparagine in the cytosol. L-Aspartate:ammonia ligase (AMP-forming) (EC 6.3.1.1), no gene assigned.
- L-Aspartate <-> D-Aspartate in the cytosol. L-Aspartate racemase (EC 5.1.1.13), no gene assigned.
- ATP + L-Aspartate + Citrulline <-> PPi + AMP + L-Argininosuccinate in the cytosol. L-Citrulline:L-aspartate ligase (AMP-forming) (EC 6.3.4.5), no gene assigned.
- L-Argininosuccinate -> L-Arginine + Fumarate in the cytosol. N-(L-Argininosuccinate) arginie-lyase (EC 4.3.2.1), no gene assigned.
- NADH + NH3 + Pyruvate + H+ -> H2O + NAD + L-Alanine in the cytosol. L-Alanine:NAD+ oxidoreductase (deaminating) (EC 1.4.1.1), no gene assigned.